# Vesicle trafficking > endocytic trafficking > ESCRT-mediated sorting > ESCRT-I complex > auxiliary VPS23-interacting component SH3P2

Organism: Eragrostis curvula
Source: MapMan bin assignment (PLAZA 5.0)

Genes assigned to this bin (2):
- EJB05_23747
- EJB05_38537

Identifier: 22.4.1.1.4
Parent bin: Vesicle trafficking > endocytic trafficking > ESCRT-mediated sorting > ESCRT-I complex
